Glycine biosynthesis in Allochromatium vinosum DSM 180

Class: Amino-acid biosynthesis. Proteins placed by automatic annotation (unreviewed entries).

Sub-pathway: glycine from L-serine
Step 1 of 1: glycine hydroxymethyltransferase (EC 2.1.2.1). Genes: glyA (Alvin_1774, D3RU44)
  (6R)-5,10-methylene-5,6,7,8-tetrahydrofolate + glycine + H2O = (6S)-5,6,7,8-tetrahydrofolate + L-serine [RHEA:15481]
